Galactose metabolism in Naasia lichenicola

Class: Carbohydrate metabolism. Proteins placed by automatic annotation (unreviewed entries).

Member: UDP-glucose--hexose-1-phosphate uridylyltransferase (EC 2.7.7.12). Genes: galT (E6C64_14130, A0A4S4FIB1)
  alpha-D-galactose 1-phosphate + UDP-alpha-D-glucose = alpha-D-glucose 1-phosphate + UDP-alpha-D-galactose [RHEA:13989]
Member: UDP-glucose 4-epimerase (EC 5.1.3.2). Genes: galE (E6C64_07970, A0A4S4FNC7)
  UDP-alpha-D-glucose = UDP-alpha-D-galactose [RHEA:22168]
